Cysteine biosynthesis in Capnocytophaga canimorsus Cc5

Genome GCF_000220625.1 (Bacteroidota); 4 of 8 orthologous groups present.

- CysN, Sulfate adenylyltransferase large subunit (COG2895; EC 2.7.7.4): CCAN_RS04350 (WP_013997021.1, 413 aa)
  sulfate + ATP + H(+) = adenosine 5'-phosphosulfate + diphosphate
- CysH, Phosphoadenylyl sulfate (PAPS) reductase (COG0175; EC 1.8.4.8): CCAN_RS03580 (WP_013996854.1, 234 aa), CCAN_RS03625 (WP_013996864.1, 297 aa), CCAN_RS04990 (WP_013997156.1, 330 aa)
  [thioredoxin]-disulfide + sulfite + adenosine 3',5'-bisphosphate + 2 H(+) = [thioredoxin]-dithiol + 3'-phosphoadenylyl sulfate
- CysJ, Sulfite reductase alpha subunit (flavoprotein) (COG0369; EC 1.8.1.2): CCAN_RS09480 (WP_013998103.1, 721 aa)
  hydrogen sulfide + 3 NADP(+) + 3 H2O = sulfite + 3 NADPH + 4 H(+)
- CysK, Cysteine synthase (COG0031; EC 2.5.1.47): CCAN_RS04765 (WP_013997108.1, 344 aa)
  O-acetyl-L-serine + hydrogen sulfide = L-cysteine + acetate
Not found in this genome: MET3 (COG2046), CysC (COG0529), CysI (COG0155), CysE (COG1045)
